Organism: Helicobacter cetorum MIT 99-5656. Proteins placed by automatic annotation (unreviewed entries).

Sub-pathway: pyridoxine 5'-phosphate from D-erythrose 4-phosphate
Step 4 of 5: 4-hydroxythreonine-4-phosphate dehydrogenase (EC 1.1.1.262). Genes: pdxA (HCD_03655, I0ES28)
  4-(phosphooxy)-L-threonine + NAD(+) = 3-amino-2-oxopropyl phosphate + CO2 + NADH [RHEA:32275]
Step 5 of 5: pyridoxine 5'-phosphate synthase (EC 2.6.99.2). Genes: pdxJ (HCD_03660, I0ES29)
  3-amino-2-oxopropyl phosphate + 1-deoxy-D-xylulose 5-phosphate = pyridoxine 5'-phosphate + phosphate + 2 H2O + H(+) [RHEA:15265]

Pathway: pyridoxine 5'-phosphate biosynthesis (cofactor biosynthesis) in Helicobacter cetorum MIT 99-5656.
